Organism: Algorimicrobium echini. Proteins placed by automatic annotation (unreviewed entries).

Other members. Genes: efp (SAMN04487989_102366, A0A1I5AYD1)

Pathway: polypeptide chain elongation (protein biosynthesis) in Algorimicrobium echini.
